Glucan Metabolism in Algoriphagus machipongonensis PR1
Subsystem of EMBL GEMs Algoriphagus machipongonensis PR1, a genome-scale metabolic model of Algoriphagus machipongonensis PR1. It holds 5 reactions and 2 genes.
The model file names no subsystems; reactions are grouped by the subsystem or pathway that their identifiers have in BiGG, VMH, KEGG or MetaCyc, so a group may be only a fragment of its pathway.

reaction | equation | compartment | EC | gene rule | PMID
Glucan hydrolysis by beta-1,4- and beta-1,3 glucosidase | 3 H2O + Beta-1,3/1,4-glucan (Barley, n=4, Glc beta1->3,4 Glc) -> 4 D-Glucose | cytosol | - | WP_008201847.1 | -
Glucan hydrolysis by beta-1,4- and beta-1,3 glucosidase | 5 H2O + Beta-1,3/1,4-glucan (Barley, n=6, Glc beta1->3,4 Glc) -> 6 D-Glucose | cytosol | - | WP_008201847.1 | -
Glucan hydrolysis by beta-1,4- and beta-1,3 glucosidase | 249 H2O + Beta-1,3/1,4-glucan (Barley, n=1500, Glc beta1->3,4 Glc) -> 250 Beta-1,3/1,4-glucan (Barley, n=6, Glc beta1->3,4 Glc) | extracellular space | - | WP_008199614.1 | -
Glucan hydrolysis by beta-1,4- and beta-1,3 glucosidase | 309 H2O + Beta-1,3/1,4-glucan (Barley, n=1500, Glc beta1->3,4 Glc) -> 180 Beta-1,3/1,4-glucan (Barley, n=4, Glc beta1->3,4 Glc) + 130 Beta-1,3/1,4-glucan (Barley, n=6, Glc beta1->3,4 Glc) | extracellular space | - | WP_008199614.1 | -
Glucan hydrolysis by beta-1,4- and beta-1,3 glucosidase | 374 H2O + Beta-1,3/1,4-glucan (Barley, n=1500, Glc beta1->3,4 Glc) -> 375 Beta-1,3/1,4-glucan (Barley, n=4, Glc beta1->3,4 Glc) | extracellular space | - | WP_008199614.1 | -

Genes: WP_008201847.1, WP_008199614.1